MapMan bin: Redox homeostasis > thiol-based redox regulation > thioredoxin activities > O-type thioredoxin
Species: Oryza sativa ssp. indica
Database: MapMan bin assignment (PLAZA 5.0)
Identifier: 10.4.3.3
Parent bin: Redox homeostasis > thiol-based redox regulation > thioredoxin activities

Genes assigned to this bin (1):
- OsR498G0613129900.01
